D-alanine biosynthesis in Pedococcus badiiscoriae

Class: Amino-acid biosynthesis. Proteins placed by automatic annotation (unreviewed entries).

Sub-pathway: D-alanine from L-alanine
Step 1 of 1: alanine racemase (EC 5.1.1.1). Genes: BJ986_001929 (A0A852WQD3)
  L-alanine = D-alanine [RHEA:20249]
